Organism: Panicum hallii
Source: MapMan bin assignment (PLAZA 5.0)

Genes assigned to this bin (1):
- Pahal.3G515000

MapMan bin: Cell wall organisation > hemicellulose > arabinogalactan > biosynthesis > beta-1,6-glucuronosyltransferase
Identifier: 21.2.5.1.3
Parent bin: Cell wall organisation > hemicellulose > arabinogalactan > biosynthesis
